Protoporphyrin-IX biosynthesis in Cysteiniphilum litorale

Class: Porphyrin-containing compound metabolism. Proteins placed by automatic annotation (unreviewed entries).

Sub-pathway: 5-aminolevulinate from L-glutamyl-tRNA(Glu)
Step 1 of 2: glutamyl-tRNA reductase (EC 1.2.1.70). Genes: hemA (GCM10010995_27650, A0A8J2Z726)
  (S)-4-amino-5-oxopentanoate + tRNA(Glu) + NADP(+) = L-glutamyl-tRNA(Glu) + NADPH + H(+) [RHEA:12344]
Step 2 of 2: glutamate-1-semialdehyde 2,1-aminomutase (EC 5.4.3.8). Genes: hemL (GCM10010995_09820, A0A8J2Z3S0)
  (S)-4-amino-5-oxopentanoate = 5-aminolevulinate [RHEA:14265]

Sub-pathway: coproporphyrinogen-III from 5-aminolevulinate
Step 1 of 4: porphobilinogen synthase (EC 4.2.1.24). Genes: hemB (GCM10010995_04810, A0A8J2Z2Z0)
  2 5-aminolevulinate = porphobilinogen + 2 H2O + H(+) [RHEA:24064]
Step 2 of 4: hydroxymethylbilane synthase (EC 2.5.1.61). Genes: hemC (GCM10010995_17660, A0A8J3E9N1)
  4 porphobilinogen + H2O = hydroxymethylbilane + 4 NH4(+) [RHEA:13185]
Step 3 of 4: uroporphyrinogen-III synthase (EC 4.2.1.75). Genes: GCM10010995_11180 (A0A8J2Z400)
  hydroxymethylbilane = uroporphyrinogen III + H2O [RHEA:18965]
Step 4 of 4: uroporphyrinogen decarboxylase (EC 4.1.1.37). Genes: hemE (GCM10010995_03500, A0A8J2Z2H7)
  uroporphyrinogen III + 4 H(+) = coproporphyrinogen III + 4 CO2 [RHEA:19865]

Sub-pathway: protoporphyrinogen-IX from coproporphyrinogen-III (O2 route)
Step 1 of 1: coproporphyrinogen oxidase (EC 1.3.3.3). Genes: hemF (GCM10010995_17240, A0A8J2Z5A0)
  coproporphyrinogen III + O2 + 2 H(+) = protoporphyrinogen IX + 2 CO2 + 2 H2O [RHEA:18257]
